Organism: Ricinus communis
Source: PlantRegMap (part 2 of 2)
Method: promoter scan with the factor's binding motif, no further support

Genes with the motif in their promoter, continued:
30076.t000243, 30170.t000159, 41226.t000002, 28525.t000009, 30833.t000001, 31136.t000003, 30455.t000001, 29589.t000055, 27880.t000005, 54332.t000002, 34970.t000001, 28694.t000003, 45719.t000001, 28806.t000006, 28966.t000009, 40922.t000001, 29392.t000001, 30180.t000030, 39114.t000002, 29363.t000003, 30131.t000175, 35261.t000002, 29411.t000001, 33184.t000001, 30143.t000026,
54814.t000001, 48423.t000001, 30563.t000001, 30059.t000012, 54757.t000002, 53212.t000001, 35486.t000002, 27586.t000002, 60103.t000002, 29958.t000005, 28373.t000003, 58455.t000001, 32276.t000002, 27451.t000012, 31814.t000001, 30174.t000004, 34608.t000001, 39420.t000002, 35585.t000001, 27588.t000002, 31129.t000002, 33010.t000002, 30868.t000002, 34644.t000001, 33108.t000001,
30204.t000021, 29732.t000006, 49549.t000001, 32665.t000002, 41973.t000002, 29904.t000002, 34225.t000001, 31187.t000002, 34120.t000001, 30174.t000358, 30074.t000074, 30142.t000024, 58520.t000001, 44638.t000001, 28967.t000001, 38717.t000001, 29999.t000006, 35867.t000001, 27675.t000005, 29835.t000027, 50435.t000001, 29851.t000034, 33264.t000001, 29681.t000041, 28421.t000006,
29648.t000039, 28756.t000002, 36096.t000001, 30128.t000176, 49728.t000001, 27530.t000007, 30133.t000004, 44650.t000002, 32250.t000001, 34163.t000002, 59520.t000001, 27940.t000011, 28438.t000002, 29680.t000001, 38390.t000001, 40987.t000002, 50952.t000001, 30190.t000517, 31102.t000001, 29908.t000055, 28949.t000002, 34715.t000001, 29751.t000014, 30376.t000001, 45878.t000001,
29910.t000032, 39111.t000001, 37478.t000001, 29801.t000036, 28327.t000009, 36098.t000001, 32026.t000002, 32999.t000002, 28909.t000003, 30170.t000277, 30170.t000730, 36472.t000001, 28466.t000001, 29827.t000037, 31610.t000001, 33005.t000003, 34120.t000002, 59552.t000001, 30347.t000002, 28901.t000004, 40724.t000001, 29917.t000064, 30450.t000002, 35543.t000001, 34920.t000001,
29851.t000069, 27839.t000004, 46758.t000001, 34330.t000002, 37151.t000001, 27397.t000001, 34920.t000002, 32887.t000001, 29929.t000298, 32859.t000003, 27473.t000002, 29917.t000050, 31926.t000002, 30026.t000015, 30152.t000013, 28962.t000007, 27628.t000001, 35386.t000001, 36412.t000001, 29927.t000035, 49026.t000001, 28065.t000001, 36246.t000001, 35249.t000001, 29904.t000094,
32299.t000001, 31435.t000001, 44849.t000001, 37784.t000001, 30190.t000063, 28119.t000001, 34921.t000002, 30174.t000144, 29993.t000038, 32152.t000003, 58363.t000002, 28109.t000002, 29841.t000159, 40142.t000002, 31686.t000001, 27798.t000011, 33481.t000001, 29591.t000009, 46556.t000001, 30114.t000004, 29060.t000002, 35859.t000001, 31618.t000002, 28403.t000003, 35316.t000001,
30147.t000619, 29976.t000014, 30054.t000027, 32226.t000002, 35462.t000001, 33522.t000001, 33371.t000002, 50428.t000001, 27386.t000001, 33297.t000001, 30076.t000260, 28941.t000002, 27518.t000001, 27436.t000006, 31127.t000002, 32859.t000002, 30274.t000001, 31730.t000001, 31618.t000003, 29660.t000033, 32697.t000001, 36666.t000001, 29691.t000002, 34359.t000001, 30131.t000124,
60098.t000001, 32999.t000001, 29866.t000004, 44852.t000002, 29889.t000139, 30032.t000018, 27580.t000002, 39614.t000001, 29942.t000028, 33507.t000001, 29933.t000086, 28207.t000006, 33772.t000001, 30128.t000463, 34495.t000001, 27409.t000001, 29993.t000006, 30169.t000317, 31153.t000001, 56517.t000001, 30076.t000251, 29841.t000053, 30138.t000079, 35293.t000001, 35094.t000001,
29983.t000055, 29794.t000015, 29629.t000016, 33463.t000001, 31973.t000002, 34900.t000002, 56393.t000001, 33645.t000001, 29848.t000159, 46083.t000001, 30079.t000013, 54171.t000001, 30147.t000703, 34894.t000001, 51329.t000001, 29168.t000017, 28201.t000002, 30154.t000026, 27542.t000002, 31924.t000001, 31560.t000002, 35885.t000002, 29838.t000023, 30174.t000340, 29915.t000005,
44650.t000001, 32759.t000001, 30147.t000412, 29629.t000054, 30200.t000011, 30005.t000009, 45552.t000001, 29703.t000075, 46385.t000003, 35853.t000001, 34079.t000001, 29848.t000013, 49767.t000001, 29133.t000001, 51108.t000001, 30068.t000066, 29912.t000081, 52471.t000002, 30068.t000007, 30726.t000002, 29748.t000011, 29087.t000002, 29162.t000001, 29611.t000011, 32670.t000002,
46106.t000001, 55175.t000001, 59896.t000001, 30199.t000016, 29848.t000180, 27880.t000003, 53642.t000001, 30651.t000001, 35209.t000003, 32049.t000001, 33671.t000001, 33220.t000001, 27712.t000001, 35840.t000001, 37256.t000001, 30779.t000002, 30844.t000001, 30552.t000001, 35386.t000002, 30076.t000198, 34259.t000002, 31730.t000002, 31443.t000001, 33633.t000001, 29970.t000064,
32992.t000001, 35107.t000001, 28334.t000003, 30190.t000525, 29751.t000117, 32234.t000002, 31351.t000001, 34823.t000002, 35005.t000001, 35043.t000002, 27403.t000001, 30131.t000045, 30613.t000001, 29693.t000075, 29330.t000002, 28596.t000004, 29350.t000003, 31825.t000001, 55135.t000001, 30128.t000444, 34235.t000001, 45308.t000001, 32308.t000001, 35853.t000002, 40735.t000001,
29569.t000006, 29405.t000009, 34270.t000001, 43451.t000001, 38390.t000002, 48232.t000001, 44773.t000001, 31009.t000002, 29126.t000003, 43278.t000001, 31179.t000002, 30190.t000478, 30075.t000018, 29726.t000029, 49549.t000002, 37151.t000002, 29772.t000005, 38306.t000001, 48642.t000001, 27708.t000002, 33446.t000001, 30128.t000175, 30068.t000119, 60170.t000001, 32159.t000002,
27914.t000009, 38705.t000002, 51000.t000001, 35066.t000001, 44165.t000001, 29647.t000092, 44978.t000001, 29844.t000088, 50514.t000002, 30204.t000070, 29904.t000064, 47401.t000002, 30131.t000305, 29351.t000003, 30170.t000238, 46574.t000004, 30055.t000079, 35417.t000001, 29912.t000302, 28020.t000002, 34851.t000001, 33623.t000001, 56747.t000002, 30078.t000027, 44090.t000002,
29914.t000003, 40360.t000002, 31782.t000001, 30170.t000525, 55459.t000002, 30122.t000002, 28324.t000005, 41716.t000002, 27887.t000001, 32027.t000001, 34453.t000001, 60351.t000001, 29612.t000001, 57982.t000001, 34857.t000002, 30078.t000108, 30131.t000393, 56269.t000002, 29866.t000016, 30607.t000002, 30169.t000192, 27674.t000002, 32010.t000001, 40048.t000002, 30171.t000009,
29983.t000184, 29923.t000025, 30190.t000274, 30129.t000005, 29830.t000065, 30174.t000097, 33590.t000001, 30128.t000215, 52611.t000002, 40938.t000002, 50844.t000001, 29609.t000016, 30162.t000035, 27567.t000003, 29811.t000003, 30155.t000024, 47690.t000001, 33033.t000001, 29884.t000009, 29848.t000012, 34235.t000002, 51713.t000001, 29983.t000124, 30169.t000031, 32769.t000002,
29596.t000003, 60395.t000001, 31230.t000001, 29668.t000015, 34735.t000001, 35107.t000002, 29611.t000013, 27798.t000003, 29168.t000023, 34832.t000001, 29726.t000102, 28279.t000002, 28507.t000003, 53704.t000001, 51620.t000002, 37731.t000001, 29119.t000004, 34153.t000001, 30190.t000239, 29804.t000073, 29221.t000003, 29719.t000004, 30147.t000342, 33391.t000001, 29785.t000019,
42337.t000001, 29382.t000001, 30055.t000104, 32102.t000002, 34605.t000002, 30863.t000002, 29568.t000017, 30136.t000044, 33087.t000002, 27567.t000004, 29929.t000281, 33053.t000001, 30111.t000027, 30476.t000001, 35401.t000001, 29031.t000006, 27517.t000001, 35805.t000002, 32143.t000001, 29883.t000042, 34416.t000002, 34894.t000002, 35149.t000001, 51585.t000001, 29762.t000030,
33707.t000001, 31036.t000002, 29056.t000004, 30128.t000048, 36097.t000001, 30076.t000169, 31967.t000002, 31403.t000001, 30169.t000173, 31278.t000001, 29794.t000163, 29904.t000090, 30301.t000001, 29648.t000020, 34462.t000002, 30205.t000039, 27575.t000002, 27672.t000004, 56958.t000001, 42326.t000001, 31565.t000001, 46781.t000001, 29830.t000056, 35954.t000001, 29601.t000014,
35486.t000004, 28521.t000003, 29164.t000001, 30445.t000001, 45974.t000001, 29973.t000006, 33569.t000002, 29716.t000014, 30170.t000033, 30147.t000653, 31317.t000001, 30206.t000013, 30148.t000061, 30354.t000001, 31976.t000001, 31160.t000001, 28858.t000002, 29908.t000005, 31210.t000002, 29841.t000052, 30564.t000001, 29653.t000007, 30190.t000499, 31422.t000001, 34637.t000001,
29601.t000015, 29838.t000006, 31185.t000001, 34930.t000002, 29929.t000231, 30098.t000001, 30174.t000068, 28076.t000009, 27518.t000002, 35944.t000001, 30616.t000001, 31964.t000001, 30977.t000001, 32244.t000004, 27466.t000001, 32227.t000001, 40709.t000001, 57218.t000001, 27431.t000005, 29927.t000018, 34132.t000002, 29842.t000196, 29844.t000026, 28596.t000002, 60103.t000001,
27471.t000020, 27675.t000006, 34439.t000001, 28920.t000003, 47025.t000001, 32823.t000001, 33956.t000002, 29703.t000051, 30183.t000022, 30339.t000001, 29794.t000198, 28155.t000001, 29612.t000013, 27580.t000001, 33412.t000001, 29917.t000016, 27851.t000002, 32531.t000002, 30845.t000002, 55571.t000001, 47040.t000002, 59257.t000001, 29693.t000045, 29119.t000003, 49169.t000001,
57442.t000001, 41538.t000001, 29889.t000079, 36138.t000002, 30597.t000001, 27790.t000003, 60294.t000003, 30128.t000378, 30131.t000359, 30128.t000214, 33053.t000002, 28093.t000008, 33376.t000001, 33432.t000001, 29739.t000107, 52298.t000001, 30174.t000365, 27409.t000002, 59259.t000001, 30962.t000001, 29666.t000035, 29929.t000241, 58465.t000001, 55201.t000002, 35272.t000001,
53642.t000002, 33823.t000001, 31143.t000001, 35096.t000001, 29912.t000219, 44738.t000001, 28514.t000001, 29680.t000005, 29060.t000003, 34577.t000001, 29176.t000002, 50227.t000002, 33261.t000001, 39860.t000002, 27985.t000046, 30265.t000002, 30267.t000001, 29806.t000045, 30392.t000002, 33374.t000001, 29759.t000009, 29221.t000001, 30658.t000002, 53118.t000001, 29385.t000002,
32556.t000001, 53882.t000001, 39531.t000002, 30589.t000002, 32252.t000001, 30388.t000002, 29238.t000002, 29841.t000129, 37325.t000001, 30147.t000313, 57300.t000001, 30174.t000523, 50272.t000001, 29974.t000003, 31827.t000001, 29724.t000014, 56393.t000002, 32625.t000001, 47581.t000001, 55481.t000002, 39903.t000001, 47040.t000001, 40586.t000001, 32810.t000001, 31678.t000001,
30610.t000001, 36191.t000001, 30025.t000026, 28422.t000004, 29029.t000003, 28941.t000003, 29728.t000029, 58658.t000001, 29062.t000001, 30148.t000072, 30699.t000001, 30152.t000068, 28422.t000003, 30147.t000103, 30429.t000001, 28414.t000001, 27654.t000003, 29726.t000201, 44638.t000002, 27628.t000002, 36054.t000001, 46546.t000001, 28492.t000017, 32291.t000002, 39635.t000001,
33163.t000001, 53553.t000001, 30020.t000013, 29180.t000001, 35670.t000001, 29709.t000032, 34453.t000002, 59152.t000001, 28166.t000043, 30929.t000001, 29232.t000001, 30024.t000060, 29825.t000011, 29842.t000052, 31392.t000002, 33005.t000002, 29822.t000176, 39047.t000001, 29908.t000195, 35828.t000001, 58479.t000001, 30598.t000002, 29673.t000046, 28629.t000001, 29851.t000085,
30170.t000116, 29716.t000007, 30156.t000021, 34443.t000002, 31679.t000001, 37768.t000001, 30098.t000039, 29805.t000052, 60381.t000001, 29983.t000091, 31141.t000002, 29794.t000145, 28211.t000007, 29820.t000031, 31743.t000002, 30131.t000402, 29719.t000017, 34356.t000001, 28505.t000003, 30726.t000003, 44241.t000001, 30167.t000033, 32870.t000002, 32775.t000002, 33036.t000001,
32864.t000001, 29628.t000041, 27394.t000007, 29848.t000118, 29838.t000087, 28152.t000014, 33605.t000001, 29816.t000002, 27659.t000004, 28959.t000001, 30146.t000053, 29682.t000024, 29990.t000004, 32713.t000001, 27472.t000006, 30148.t000046, 30169.t000223, 59362.t000002, 29848.t000260, 27960.t000002, 42000.t000002, 33569.t000001, 40772.t000001, 53907.t000001, 53726.t000001,
38705.t000003, 29126.t000002, 35396.t000002, 58128.t000001, 51797.t000001, 35681.t000002, 30040.t000002, 29986.t000003, 30190.t000250, 35203.t000001, 35462.t000002, 29758.t000015, 30072.t000048, 33958.t000002, 34806.t000002, 29629.t000030, 31026.t000002, 55526.t000001, 29983.t000117, 34424.t000001, 28761.t000001, 29346.t000003, 34151.t000001, 27440.t000002, 29739.t000131,
29634.t000078, 51188.t000001, 30148.t000069, 56427.t000001, 29726.t000203, 33526.t000002, 30155.t000010, 32152.t000002, 29820.t000049, 60276.t000001, 30073.t000014, 30074.t000037, 30174.t000292, 30903.t000002, 52958.t000001, 30130.t000008, 28767.t000001, 35969.t000001, 32866.t000001, 44525.t000003, 50821.t000001, 29921.t000001, 30148.t000004, 54388.t000001, 30976.t000001,
29631.t000049, 29709.t000057, 33593.t000001, 28603.t000006, 33632.t000001, 34542.t000001, 30190.t000485, 30190.t000329, 54814.t000002, 30912.t000002, 31773.t000001, 50826.t000002, 29586.t000026, 30169.t000137, 30190.t000214, 32622.t000001, 33591.t000001, 29586.t000022, 29815.t000006, 30074.t000034, 29670.t000001, 29690.t000008, 59806.t000002, 30225.t000041, 30936.t000003,
30256.t000002, 30170.t000235, 30169.t000172, 53572.t000001, 34254.t000002, 29994.t000027, 30128.t000027, 28966.t000005, 60567.t000001, 33451.t000003, 27924.t000001, 30131.t000164, 46834.t000001, 27683.t000001, 30784.t000002, 47455.t000001, 29999.t000008, 29794.t000079, 29841.t000147, 39736.t000001, 30659.t000001, 53289.t000001, 32984.t000001, 32463.t000002, 30147.t000707,
30221.t000034, 28961.t000002, 31627.t000001, 33875.t000001, 29932.t000005, 33794.t000002, 30026.t000034, 50199.t000001, 29912.t000173, 35512.t000002, 30198.t000030, 29927.t000037, 31531.t000001, 29981.t000017, 44673.t000001, 42365.t000001, 30236.t000002, 43540.t000002, 29912.t000099, 57574.t000003, 28224.t000001, 36055.t000001, 54768.t000001, 40878.t000001, 29767.t000001,
27524.t000018, 29411.t000002, 30055.t000010, 30848.t000001, 57238.t000002, 56525.t000002, 39835.t000005, 27964.t000020, 30169.t000416, 29768.t000001, 35782.t000001, 30074.t000033, 43144.t000002, 35730.t000001, 30360.t000001, 35380.t000001, 29949.t000006, 30689.t000001, 28403.t000001, 30073.t000073, 28998.t000002, 29827.t000144, 32885.t000002, 31960.t000002, 27645.t000002,
28833.t000007, 35396.t000001, 28069.t000003, 27719.t000003, 29609.t000001, 29776.t000006, 34577.t000002, 31213.t000001, 32604.t000001, 33960.t000003, 30821.t000002, 31066.t000001, 29822.t000124, 27839.t000001, 28382.t000003, 60128.t000002, 31773.t000002, 44773.t000002, 29900.t000019, 29801.t000055, 29799.t000004, 56654.t000001, 48823.t000002, 30170.t000651, 30347.t000001,
33031.t000002, 41713.t000001, 29923.t000031, 28205.t000002, 29716.t000013, 29848.t000129, 30525.t000001, 33582.t000001, 41056.t000001, 29031.t000004, 32353.t000003, 35197.t000001, 32209.t000002, 55098.t000001, 29931.t000010, 35209.t000002, 30093.t000004, 29930.t000021, 28768.t000002, 30169.t000411, 29647.t000078, 34650.t000001, 29842.t000002, 35746.t000002, 32424.t000001,
34473.t000001, 30170.t000607, 30128.t000366, 29443.t000006, 36118.t000001, 28166.t000008, 29822.t000035, 45121.t000001, 56853.t000002, 31459.t000001, 30170.t000183, 50447.t000001, 47630.t000001, 30078.t000005, 32388.t000002, 27766.t000006, 28489.t000003, 47724.t000002, 29983.t000042, 29805.t000048, 30713.t000001, 28320.t000047, 33674.t000001, 28554.t000004, 31543.t000001,
34574.t000001, 34719.t000001, 29955.t000011, 29129.t000001, 30143.t000028, 29126.t000001, 52469.t000001, 55693.t000002, 29912.t000314, 31925.t000001, 40282.t000001, 29804.t000064, 30880.t000001, 31985.t000001, 43471.t000001, 30076.t000081, 27380.t000005, 35805.t000001, 38207.t000001, 31573.t000001, 30493.t000002, 34792.t000002, 47378.t000001, 34299.t000001, 31202.t000002,
31193.t000001, 27851.t000003, 29844.t000134, 28858.t000001, 34985.t000002, 29657.t000002, 29801.t000007, 30147.t000027, 30136.t000019, 28796.t000002, 33510.t000001, 31235.t000002, 30026.t000080, 31329.t000001, 43328.t000001, 30589.t000001, 27472.t000018, 27923.t000003, 34902.t000002, 35973.t000001, 32313.t000002, 29792.t000004, 34515.t000001, 43949.t000002, 29780.t000041,
27880.t000004, 35196.t000002, 27390.t000001, 28738.t000005, 57818.t000001, 30076.t000127, 30506.t000001, 29822.t000007, 31655.t000001, 52611.t000001, 35400.t000002, 33323.t000002, 58671.t000001, 29940.t000002, 29823.t000013, 41246.t000001, 30170.t000137, 29739.t000170, 29758.t000027, 27530.t000002, 30114.t000001, 41347.t000001, 31163.t000001, 32509.t000001, 31464.t000002,
33001.t000002, 29718.t000002, 29863.t000025, 33821.t000002, 32382.t000001, 45277.t000001, 35645.t000001, 29647.t000072, 30835.t000001, 30169.t000235, 29232.t000002, 28550.t000002, 29732.t000009, 30055.t000034, 50272.t000002, 28281.t000017, 29889.t000073, 33312.t000002, 31478.t000003, 29411.t000003, 31632.t000002, 29983.t000028, 27530.t000001, 54665.t000001, 29196.t000002,
34163.t000001, 35734.t000001, 29957.t000045, 30128.t000396, 31294.t000001, 30730.t000001, 30009.t000008, 29900.t000064, 30147.t000155, 29647.t000103, 33087.t000001, 29780.t000028, 27444.t000003, 29680.t000057, 43409.t000001, 33496.t000002, 41527.t000001, 32354.t000001, 44684.t000001, 30170.t000502, 27444.t000004, 48595.t000001, 29635.t000027, 27471.t000003, 30463.t000001,
32085.t000001, 59266.t000001, 27749.t000005, 35096.t000002, 31440.t000002, 30634.t000002, 34172.t000003, 44684.t000002, 30162.t000028, 30170.t000668, 59748.t000001, 30156.t000038, 28223.t000002, 58580.t000002, 28166.t000051, 29629.t000048, 30073.t000078, 33772.t000002, 30068.t000155, 30129.t000026, 29827.t000118, 31745.t000002, 30169.t000187, 30073.t000018, 30147.t000428,
56269.t000001, 32476.t000002, 31778.t000002, 27438.t000001, 31012.t000003, 31139.t000001, 30903.t000001, 38205.t000001, 41315.t000001, 40979.t000001, 33357.t000001, 28935.t000002, 29647.t000079, 36016.t000001, 33244.t000001, 30190.t000182, 35094.t000002, 52242.t000001, 28003.t000002, 35939.t000002, 34975.t000001, 30190.t000546, 58829.t000002, 50227.t000001, 29657.t000003,
35002.t000002, 29104.t000001, 29908.t000330, 53641.t000001, 33566.t000002, 44442.t000001, 32164.t000002, 30421.t000002, 30332.t000003, 29568.t000002, 30634.t000003, 44090.t000001, 29931.t000003, 29929.t000285, 30073.t000059, 31163.t000002, 30170.t000564, 31063.t000001, 29333.t000048, 30365.t000001, 43780.t000002, 29728.t000022, 29739.t000009, 34869.t000001, 33537.t000001,
29634.t000095, 31379.t000001, 30076.t000215, 50131.t000001, 29585.t000027, 55459.t000001, 55556.t000002, 30714.t000001, 29983.t000074, 30597.t000003, 28944.t000004, 35351.t000001, 28071.t000001, 29651.t000016, 29844.t000100, 29308.t000011, 45655.t000001, 32010.t000002, 29263.t000005, 46647.t000002, 50522.t000001, 51078.t000001, 31795.t000002, 29991.t000021, 36046.t000001,
32294.t000001, 32281.t000001, 48823.t000001, 56851.t000001, 31127.t000001, 54425.t000002, 30066.t000007, 30766.t000001, 32901.t000001, 32140.t000001, 29883.t000046, 30751.t000001, 27689.t000005, 27812.t000001, 30830.t000001, 53810.t000001, 30147.t000714, 57390.t000002, 49355.t000002, 30170.t000237, 29912.t000123, 33987.t000001, 48992.t000002, 28515.t000004, 44515.t000001,
50507.t000001, 30174.t000176, 31846.t000001, 28752.t000013, 29029.t000006, 31015.t000001, 34155.t000002, 34811.t000003

Regulon: 29908.t000216 targets
